Organism: Penicillium freii. Proteins placed by automatic annotation (unreviewed entries).

Sub-pathway: L-alanine and anthranilate from L-kynurenine
Step 1 of 1: kynureninase (EC 3.7.1.3). Genes: BNA5 (ACN42_g7015, A0A101MGF1), BNA5 (ACN42_g6945, A0A117NN29)
  L-kynurenine + H2O = anthranilate + L-alanine + H(+) [RHEA:16813]
  3-hydroxy-L-kynurenine + H2O = 3-hydroxyanthranilate + L-alanine + H(+) [RHEA:25143]

Pathway: L-kynurenine degradation (amino-acid degradation) in Penicillium freii.
